Organism: Xenopus tropicalis

Ligands in cell-cell communication lists:
efna1: listed by ConnectomeDB2025; inferred from the human pair; PMID 11519828, 17634955, 19118217, 22568954, 10366629, 12775584
efna2: listed by ConnectomeDB2025; inferred from the human pair; PMID 22568954
efna3: listed by ConnectomeDB2025; inferred from the human pair; PMID 22568954, 12496762
efna4: listed by ConnectomeDB2025; inferred from the human pair; PMID 22568954, 10366629
efna5: listed by ConnectomeDB2025; inferred from the human pair; PMID 22568954, 23385583, 23959867
efnb1: listed by ConnectomeDB2025; inferred from the human pair; PMID 22568954
efnb2: listed by ConnectomeDB2025; inferred from the human pair; PMID 12761826, 22568954
efnb3: listed by ConnectomeDB2025; inferred from the human pair; PMID 12383247, 12649481, 22568954

Receptor: epha4